Clusters of the STRING functional association network
Organism: Oryza nivara

Pentose-phosphate shunt, non-oxidative branch, and Deoxyxylulose-5-phosphate synthase: A0A0E0FMU3, A0A0E0GHE0, A0A0E0GYV2, A0A0E0H5D2, A0A0E0H893, A0A0E0HEC4, A0A0E0HKX8, A0A0E0HXB4, A0A0E0HXQ1, A0A0E0HZX4, A0A0E0IM34, A0A0E0ITB2
Pentose-phosphate shunt, non-oxidative branch: A0A0E0GHE0, A0A0E0GYV2, A0A0E0H5D2, A0A0E0HXB4, A0A0E0IM34, A0A0E0ITB2
Deoxyxylulose-5-phosphate synthase, and Cupin 2, conserved barrel: A0A0E0FMU3, A0A0E0H893, A0A0E0HEC4, A0A0E0HKX8, A0A0E0HXQ1, A0A0E0HZX4
Pentose-phosphate shunt, oxidative branch, and 6-Phosphogluconolactonase: A0A0E0FS40, A0A0E0GIK3, A0A0E0GLM4, A0A0E0H2B4, A0A0E0HJT5, A0A0E0HK14, A0A0E0HZD0, A0A0E0I3F2, A0A0E0IFF4, A0A0E0IMP6, A0A0E0IW39, A0A0E0IYY2
Glucosamine-6-phosphate isomerases/6-phosphogluconolactonase, and Glucose metabolism: A0A0E0GLM4, A0A0E0HZD0, A0A0E0IMP6, A0A0E0IW39, A0A0E0IYY2
Mixed, incl. Leucine Rich repeats (2 copies), and B3 DNA binding domain: A0A0E0G1G3, A0A0E0GIW4, A0A0E0GUW2, A0A0E0HNZ5, A0A0E0I9P9, A0A0E0I9Q0
Pentose-phosphate shunt, oxidative branch, and D-gluconate metabolic process: A0A0E0FS40, A0A0E0H2B4, A0A0E0HJT5, A0A0E0HK14, A0A0E0I3F2
Hexokinase activity, and Phosphofructokinase domain: A0A0E0FFP5, A0A0E0FHF3, A0A0E0FQU0, A0A0E0FSG7, PFK-2, A0A0E0FSZ1, A0A0E0FWY6, A0A0E0FYL4, PFP-ALPHA, A0A0E0GN17, A0A0E0H0H9, PFK-3, A0A0E0HA21, A0A0E0HAJ8, A0A0E0HDM9, A0A0E0HF28, A0A0E0HN25, PFP-BETA, A0A0E0HXX2, A0A0E0I6J4, A0A0E0IFD3, A0A0E0IIT4, PFK-7, A0A0E0J531
Hexokinase activity, and Response to L-ascorbic acid: A0A0E0FFP5, A0A0E0FHF3, A0A0E0FQU0, PFK-2, A0A0E0FSZ1, PFP-ALPHA, A0A0E0GN17, PFK-3, A0A0E0HA21, A0A0E0HAJ8, A0A0E0HDM9, PFP-BETA, A0A0E0I6J4, A0A0E0IIT4, A0A0E0J531
Hexokinase activity, and Response to L-ascorbic acid: A0A0E0FFP5, A0A0E0FHF3, PFK-2, A0A0E0FSZ1, A0A0E0HDM9, A0A0E0I6J4
Response to L-ascorbic acid, and Hexokinase: A0A0E0FQU0, A0A0E0GN17, PFK-3, A0A0E0HAJ8, A0A0E0IIT4, A0A0E0J531
Hexokinase activity, and Carbohydrate storage: A0A0E0FWY6, A0A0E0FYL4, A0A0E0H0H9, A0A0E0HN25, A0A0E0HXX2, A0A0E0IFD3
Glucose-6-phosphate 1-epimerase: A0A0E0FQH3, A0A0E0G273, A0A0E0H5K0, A0A0E0HIP0, A0A0E0HK75, A0A0E0I900
Mannan endo-1,4-beta-mannosidase-like, and Galactose metabolism: A0A0E0FQK6, A0A0E0FT25, A0A0E0GCD0, A0A0E0GEJ4, A0A0E0GT46
Vitamin B6 metabolic process, and Ribose-phosphate pyrophosphokinase, N-terminal domain: A0A0E0FNE3, A0A0E0FQN0, A0A0E0G0I7, A0A0E0GFG3, A0A0E0GXU8, A0A0E0HTJ0, A0A0E0I5X7, A0A0E0IFQ8, A0A0E0IK21, A0A0E0INR5, A0A0E0IQ56, A0A0E0IRI6, A0A0E0IV31, A0A0E0J5M7, A0A0E0J970, A0A0E0JC27
Ribose-phosphate pyrophosphokinase, N-terminal domain, and Pentose catabolic process: A0A0E0FQN0, A0A0E0GFG3, A0A0E0GXU8, A0A0E0HTJ0, A0A0E0INR5
Pyridoxal 5-phosphate salvage, and Pyridoxamine 5-phosphate oxidase: A0A0E0IK21, A0A0E0IRI6, A0A0E0IV31, A0A0E0J970, A0A0E0JC27
Mixed, incl. Endoplasmic reticulum vesicle transporter, and Stress-response A/B barrel domain-containing protein HS1/DABB1-like: A0A0E0FIR1, A0A0E0FK28, A0A0E0FM97, A0A0E0FM98, A0A0E0FNZ6, A0A0E0FYT7, A0A0E0GHJ3, A0A0E0GK78, A0A0E0GLN9, A0A0E0GLP5, A0A0E0GMP1, A0A0E0GSK0, A0A0E0GUJ5, A0A0E0H9G3, A0A0E0HFX3, A0A0E0HG64, A0A0E0HLS0, A0A0E0HLY3, A0A0E0HQI7, A0A0E0HRK5, A0A0E0HRN8, A0A0E0HWJ6, A0A0E0I1K8, A0A0E0I4S9, A0A0E0I8J5, A0A0E0IRJ5, A0A0E0J2Q4, A0A0E0J2Q5, A0A0E0J4N1, A0A0E0J6V0
Mixed, incl. Endoplasmic reticulum vesicle transporter, and Stress-response A/B barrel domain-containing protein HS1/DABB1-like: A0A0E0FIR1, A0A0E0FM98, A0A0E0FNZ6, A0A0E0FYT7, A0A0E0GHJ3, A0A0E0GK78, A0A0E0GLP5, A0A0E0GUJ5, A0A0E0H9G3, A0A0E0HG64, A0A0E0HLS0, A0A0E0HQI7, A0A0E0HRN8, A0A0E0HWJ6, A0A0E0I1K8, A0A0E0I8J5, A0A0E0J4N1
Mixed, incl. Endoplasmic reticulum vesicle transporter, and GTP-binding protein EngA: A0A0E0FIR1, A0A0E0FNZ6, A0A0E0GHJ3, A0A0E0GK78, A0A0E0GUJ5, A0A0E0HG64, A0A0E0HLS0, A0A0E0HQI7, A0A0E0I1K8, A0A0E0I8J5, A0A0E0J4N1
Endoplasmic reticulum vesicle transporter, and GTP-binding protein EngA: A0A0E0FIR1, A0A0E0FNZ6, A0A0E0GHJ3, A0A0E0GUJ5, A0A0E0I1K8
Mixed, incl. Disease resistance protein, RPW8-like, and Structural constituent of cell wall: A0A0E0FNZ1, A0A0E0GYN5, A0A0E0GYP3, A0A0E0HGP4, A0A0E0HYT0, A0A0E0I9F4, A0A0E0IGG3, A0A0E0IVE2, A0A0E0IX08, A0A0E0J3C5
Creatinase, N-terminal, and Lysine catabolism: A0A0E0FK28, A0A0E0FM97, A0A0E0GMP1, A0A0E0GSK0, A0A0E0HLY3, A0A0E0HRK5, A0A0E0I4S9, A0A0E0IRJ5, A0A0E0J2Q4, A0A0E0J2Q5, A0A0E0J6V0
Creatinase/Aminopeptidase P/Spt16, N-terminal, and TP53 Regulates Transcription of Genes Involved in Cytochrome C Release: A0A0E0GMP1, A0A0E0HRK5, A0A0E0IRJ5, A0A0E0J2Q5, A0A0E0J6V0
Mixed, incl. Disease resistance protein, RPW8-like, and Regulator of chromosome condensation (RCC1) repeat: A0A0E0GYN5, A0A0E0I9F4, A0A0E0IGG3, A0A0E0IX08, A0A0E0J3C5
NADP-dependent oxidoreductase domain, and Synthesis of IP2, IP, and Ins in the cytosol: A0A0E0FHT2, A0A0E0FPL9, A0A0E0FQ19, A0A0E0FQA1, A0A0E0FR99, A0A0E0FV75, A0A0E0FZS7, A0A0E0G0B5, A0A0E0G0D6, A0A0E0G0D7, A0A0E0G200, A0A0E0G611, A0A0E0GEV5, A0A0E0GFQ2, A0A0E0GG55, A0A0E0GHW9, A0A0E0GJF6, A0A0E0GJM7, A0A0E0GN37, A0A0E0GX21, A0A0E0GY66, A0A0E0GZ92, A0A0E0GZ93, A0A0E0GZ98, A0A0E0H1G3, A0A0E0H2H0, A0A0E0H4P8, A0A0E0HFH4, A0A0E0HFY0, A0A0E0HSJ7, A0A0E0HWE7, A0A0E0HWH9, A0A0E0HXQ8, A0A0E0I4A8, A0A0E0I789, A0A0E0I8L1, A0A0E0IH23, A0A0E0IP20, A0A0E0IP22, A0A0E0IP23, A0A0E0IP24, A0A0E0IR89, A0A0E0IS58, A0A0E0IUB3, A0A0E0J2N7, A0A0E0J447, A0A0E0J450, A0A0E0J4Y8
NADP-dependent oxidoreductase domain, and Diaminopimelate biosynthetic process: A0A0E0FPL9, A0A0E0FQ19, A0A0E0FQA1, A0A0E0FR99, A0A0E0FV75, A0A0E0FZS7, A0A0E0G0D6, A0A0E0G0D7, A0A0E0G611, A0A0E0GEV5, A0A0E0GFQ2, A0A0E0GG55, A0A0E0GJF6, A0A0E0GJM7, A0A0E0GX21, A0A0E0GY66, A0A0E0GZ92, A0A0E0GZ93, A0A0E0GZ98, A0A0E0H1G3, A0A0E0H2H0, A0A0E0H4P8, A0A0E0HFH4, A0A0E0HFY0, A0A0E0HWE7, A0A0E0HWH9, A0A0E0I4A8, A0A0E0I8L1, A0A0E0IH23, A0A0E0IP20, A0A0E0IP22, A0A0E0IP23, A0A0E0IS58, A0A0E0J2N7, A0A0E0J447, A0A0E0J450, A0A0E0J4Y8
NADP-dependent oxidoreductase domain, and Diaminopimelate biosynthetic process: A0A0E0FPL9, A0A0E0FQA1, A0A0E0FV75, A0A0E0G0D6, A0A0E0G0D7, A0A0E0G611, A0A0E0GEV5, A0A0E0GFQ2, A0A0E0GJF6, A0A0E0GJM7, A0A0E0GY66, A0A0E0GZ92, A0A0E0GZ93, A0A0E0GZ98, A0A0E0H1G3, A0A0E0H4P8, A0A0E0HFH4, A0A0E0HFY0, A0A0E0HWE7, A0A0E0I4A8, A0A0E0I8L1, A0A0E0IP20, A0A0E0IP22, A0A0E0IP23, A0A0E0IS58, A0A0E0J2N7, A0A0E0J447, A0A0E0J450, A0A0E0J4Y8
NADP-dependent oxidoreductase domain: A0A0E0FQA1, A0A0E0FV75, A0A0E0G0D6, A0A0E0G0D7, A0A0E0GEV5, A0A0E0GFQ2, A0A0E0GJF6, A0A0E0GZ92, A0A0E0GZ93, A0A0E0GZ98, A0A0E0H1G3, A0A0E0HFH4, A0A0E0HFY0, A0A0E0HWE7, A0A0E0I4A8, A0A0E0I8L1, A0A0E0IP20, A0A0E0IP22, A0A0E0IP23, A0A0E0IS58, A0A0E0J2N7, A0A0E0J447, A0A0E0J450, A0A0E0J4Y8
NADP-dependent oxidoreductase domain: A0A0E0FV75, A0A0E0G0D7, A0A0E0GEV5, A0A0E0GFQ2, A0A0E0GJF6, A0A0E0GZ92, A0A0E0GZ93, A0A0E0H1G3, A0A0E0HFH4, A0A0E0HWE7, A0A0E0I8L1, A0A0E0IP20, A0A0E0IP22, A0A0E0IP23, A0A0E0IS58, A0A0E0J2N7, A0A0E0J447, A0A0E0J450
NADP-dependent oxidoreductase domain: A0A0E0G0D7, A0A0E0GEV5, A0A0E0GFQ2, A0A0E0GZ92, A0A0E0H1G3, A0A0E0HFH4, A0A0E0I8L1, A0A0E0IP22, A0A0E0IS58, A0A0E0J2N7
Aldo-keto reductase: A0A0E0G0D7, A0A0E0GZ92, A0A0E0H1G3, A0A0E0HFH4, A0A0E0J2N7
Mixed, incl. Response to zinc ion starvation, and Haem-binding uptake, Tiki superfamily, ChaN: A0A0E0FV75, A0A0E0GZ93, A0A0E0HWE7, A0A0E0IP20, A0A0E0IP23, A0A0E0J447
Diaminopimelate biosynthetic process: A0A0E0FPL9, A0A0E0G611, A0A0E0GJM7, A0A0E0GY66, A0A0E0H4P8
HAD-superfamily hydrolase, subfamily IIA, and Oxidative photosynthetic carbon pathway: A0A0E0FQ19, A0A0E0FZS7, A0A0E0H2H0, A0A0E0HWH9, A0A0E0IH23
Synthesis of IP2, IP, and Ins in the cytosol, and Gfo/Idh/MocA-like oxidoreductase, N-terminal: A0A0E0FHT2, A0A0E0G0B5, A0A0E0G200, A0A0E0GHW9, A0A0E0GN37, A0A0E0HSJ7, A0A0E0HXQ8, A0A0E0I789, A0A0E0IP24, A0A0E0IR89, A0A0E0IUB3
Inositol biosynthetic process: A0A0E0FHT2, A0A0E0G200, A0A0E0GHW9, A0A0E0HXQ8, A0A0E0IR89
Polyamine metabolic process, and Oxidoreductase activity, acting on the CH-NH2 group of donors, oxygen as acceptor: A0A0E0FHI4, A0A0E0FS02, A0A0E0G434, A0A0E0G4G4, A0A0E0G5B2, A0A0E0G5D1, A0A0E0G6X3, A0A0E0G7R8, A0A0E0G971, A0A0E0G9R4, A0A0E0GAF6, A0A0E0GCT9, A0A0E0GDE2, A0A0E0GGX1, A0A0E0GH50, A0A0E0GHX8, A0A0E0GPS1, A0A0E0GPS2, A0A0E0GT79, A0A0E0GXD8, A0A0E0GYA5, A0A0E0H1V0, A0A0E0H1W0, A0A0E0H241, A0A0E0H2Q5, A0A0E0H4S5, A0A0E0H662, A0A0E0H781, A0A0E0H794, A0A0E0H795, A0A0E0H975, A0A0E0H9F2, A0A0E0H9F3, A0A0E0HAR6, A0A0E0HCJ6, A0A0E0HFT7, A0A0E0HJU5, ndhG, A0A0E0HRV3, A0A0E0HU70, A0A0E0HUW7, A0A0E0HZF6, A0A0E0I2L1, A0A0E0IA64, A0A0E0IIG6, A0A0E0IIG8, A0A0E0IIH2, A0A0E0IJG5, A0A0E0IJQ8, A0A0E0IKM6, A0A0E0IKN3, A0A0E0IN39, A0A0E0IR77, A0A0E0IS65, A0A0E0IS66, A0A0E0IYY6, A0A0E0IZ74, A0A0E0IZP9, A0A0E0J5X4
Polyamine metabolic process, and Oxidoreductase activity, acting on the CH-NH2 group of donors, oxygen as acceptor: A0A0E0FHI4, A0A0E0FS02, A0A0E0G434, A0A0E0G4G4, A0A0E0G5B2, A0A0E0G7R8, A0A0E0G971, A0A0E0G9R4, A0A0E0GAF6, A0A0E0GDE2, A0A0E0GGX1, A0A0E0GH50, A0A0E0GHX8, A0A0E0GPS1, A0A0E0GPS2, A0A0E0GT79, A0A0E0GXD8, A0A0E0GYA5, A0A0E0H1V0, A0A0E0H1W0, A0A0E0H241, A0A0E0H2Q5, A0A0E0H4S5, A0A0E0H662, A0A0E0H781, A0A0E0H794, A0A0E0H795, A0A0E0H975, A0A0E0H9F2, A0A0E0H9F3, A0A0E0HAR6, A0A0E0HCJ6, A0A0E0HFT7, A0A0E0HJU5, ndhG, A0A0E0HRV3, A0A0E0HU70, A0A0E0HZF6, A0A0E0I2L1, A0A0E0IA64, A0A0E0IIG6, A0A0E0IIG8, A0A0E0IIH2, A0A0E0IJG5, A0A0E0IJQ8, A0A0E0IKM6, A0A0E0IKN3, A0A0E0IN39, A0A0E0IR77, A0A0E0IS65, A0A0E0IS66, A0A0E0IYY6, A0A0E0IZ74, A0A0E0IZP9
Mixed, incl. Amino acid salvage, and 1-aminocyclopropane-1-carboxylate oxidase activity: A0A0E0FHI4, A0A0E0G5B2, A0A0E0G9R4, A0A0E0GDE2, A0A0E0GH50, A0A0E0GT79, A0A0E0H2Q5, A0A0E0H4S5, A0A0E0H781, A0A0E0H975, A0A0E0H9F2, A0A0E0H9F3, A0A0E0HAR6, A0A0E0HCJ6, A0A0E0HFT7, A0A0E0HJU5, ndhG, A0A0E0HU70, A0A0E0HZF6, A0A0E0IA64, A0A0E0IJG5, A0A0E0IJQ8, A0A0E0IKM6, A0A0E0IKN3, A0A0E0IS65, A0A0E0IS66, A0A0E0IYY6, A0A0E0IZ74, A0A0E0IZP9
